Other types of O-glycan biosynthesis - Sturnus vulgaris (common starling)
KEGG pathway svg00514
Organism: Sturnus vulgaris (common starling) (Eukaryotes > Animals > Birds > Passeriformes)
Genes are placed on KEGG's reference pathway by orthology. The organism may not use every step.
Class: Metabolism > Glycan biosynthesis and metabolism

[Reactions]
  UDP-alpha-D-galactose + Procollagen 5-hydroxy-L-lysine <=> UDP + 5-(D-Galactosyloxy)-L-lysine-procollagen (R03380, EC 2.4.1.50). Catalysed by collagen beta-1,O-galactosyltransferase: COLGALT2 (106859465), COLGALT1 (106864330).
  UDP-N-acetyl-D-galactosamine + [Protein]-L-serine <=> UDP + Tn antigen (R05907, EC 2.4.1.41). Catalysed by polypeptide N-acetylgalactosaminyltransferase: GALNT16 (106849035), GALNT11 (106851615), GALNT2 (106852015), GALNT9 (106852335), GALNT12 (106852478), GALNT10 (106852947), GALNT14 (106853934), GALNT3 (106855887), GALNT17 (106856258), GALNT18 (106856836), GALNT7 (106857715), GALNTL6 (106857729), GALNT1 (106860227), GALNT4 (106860874), GALNT5 (106861910), GALNT15 (106864219), GALNT6 (106864412).
  UDP-D-galactose + Tn antigen <=> UDP + Thomsen-Friedenreich antigen (R05908, EC 2.4.1.122). Catalysed by glycoprotein-N-acetylgalactosamine 3-beta-galactosyltransferase: C1GALT1 (106854517), 106862643; C1GALT1-specific chaperone 1: C1GALT1C1 (106859303).
  Dolichyl phosphate D-mannose + [Protein]-L-serine <=> Dolichyl phosphate + G13027 (R07620, EC 2.4.1.109). Catalysed by dolichyl-phosphate-mannose-protein mannosyltransferase: POMT2 (106849285), POMT1 (106851355).
  UDP-D-xylose + G13051 <=> UDP + G03532 (R09290, EC 2.4.2.42). Catalysed by UDP-D-xylose:beta-D-glucoside alpha-1,3-D-xylosyltransferase: GXYLT1 (106850091), GXYLT2 (106851556).
  GDP-L-fucose + [Protein]-L-serine <=> GDP + G13052 (R09295, EC 2.4.1.221). Catalysed by peptide-O-fucosyltransferase: POFUT2 (106861496), POFUT1 (106861652).
  UDP-N-acetyl-D-glucosamine + G13052 <=> UDP + G13053 (R09296, EC 2.4.1.222). Catalysed by fringe: LFNG (106849627), MFNG (106858539), RFNG (106859950).
  CMP-N-acetylneuraminate + G13054 <=> CMP + G05914 (R09297, EC 2.4.3.6). Catalysed by N-acetyllactosaminide alpha-2,3-sialyltransferase (sialyltransferase 6): ST3GAL3 (106850639).
  CMP-N-acetylneuraminate + G13054 <=> CMP + G10982 (R09298, EC 2.4.3.1). Catalysed by beta-galactoside alpha-2,6-sialyltransferase (sialyltransferase 1): ST6GAL1 (106849587); beta-galactoside alpha-2,6-sialyltransferase (sialyltransferase 2): ST6GAL2 (106863904).
  UDP-D-galactose + G13053 <=> UDP + G13054 (R09299, EC 2.4.1.-). Catalysed by beta-1,4-galactosyltransferase 1: B4GALT1 (106860347); beta-1,4-galactosyltransferase 2: B4GALT2 (106850634); beta-1,4-galactosyltransferase 3: 106861702, B4GALT3 (106862335).
  UDP-N-acetyl-D-glucosamine + [Protein]-L-serine <=> UDP + G12573 (R09304, EC 2.4.1.255). Catalysed by protein O-GlcNAc transferase: OGT (106853694); EGF domain-specific O-GlcNAc transferase: EOGT (106851412).
  UDP-D-glucose + [Protein]-L-serine <=> UDP + G13051 (R09315, EC 2.4.1.376). Catalysed by EGF-domain serine glucosyl/xylosyltransferase: POGLUT1 (106857013).
  UDP-D-glucose + G13052 <=> UDP + G10981 (R09316, EC 2.4.1.-). Catalysed by UDP-glucose:O-linked fucose beta-1,3-glucosyltransferase: B3GLCT (106861408).
  UDP-D-xylose + G03532 <=> UDP + G10913 (R12637, EC 2.4.2.62). Catalysed by xylosyl alpha-1,3-xylosyltransferase: XXYLT1 (106860808).

[Other genes on the map]
  POFUT3 (106856801): alpha-(1,3)-fucosyltransferase 10 [K09669; EC 2.4.1.221]
  POFUT4 (106855349): alpha-(1,3)-fucosyltransferase 11 [K11257; EC 2.4.1.221]
